Cytokinins-O-glucoside biosynthesis

Organism: Cannabis sativa subsp. indica
Source: Plant Reactome R-CSK-1119473; GO: cytokinin biosynthetic process (GO:0009691)

Inferred computationally, by protein orthology, from the curated rice pathway; names of forms and residue numbers follow that pathway's proteins.

Parent pathway: Hormone signaling, transport, and metabolism

Steps (the source gives no order):

(1) trans-zeatin+UDP-D-glucose->trans-zeatin-O-glucoside+UDP
Reaction: trans-zeatin + UDP-Glc -> trans-zeatin-O-glucoside + UDP
Compartment: cytosol
Enzyme or catalyst: Trans-zeatin O-beta-D-glucosyltransferase, trans-zeatin O-beta-D-glucosyltransferase activity (EC 2.4.1.203)
Where:
  UDP-Glc = UDP-alpha-D-glucose(2-)
  Trans-zeatin O-beta-D-glucosyltransferase = any of Homologues of UDP-glucoronosyl and UDP-glucosyl transferase (LOC_OS02G11640.1), Homologues of UDP-glucoronosyl and UDP-glucosyl transferase domain containing protein (LOC_OS07G13660.1), Homologues of cytokinin-O-glucosyltransferase 2 (LOC_OS02G28900.1), Homologues of cytokinin-O-glucosyltransferase 2 (LOC_OS04G25800.1)
  Homologues of UDP-glucoronosyl and UDP-glucosyl transferase (LOC_OS02G11640.1) = any of PK07635.1, PK14622.1, PK13255.1, PK14852.1, PK16973.1, PK01502.1, PK06586.1, PK16789.1, PK24765.1, PK10834.1
  Homologues of UDP-glucoronosyl and UDP-glucosyl transferase domain containing protein (LOC_OS07G13660.1) = any of PK01666.1, PK09104.1, PK18565.1
  Homologues of cytokinin-O-glucosyltransferase 2 (LOC_OS02G28900.1) = any of PK15676.1, PK07548.1, PK17468.1, PK15610.1, PK20332.1
  Homologues of cytokinin-O-glucosyltransferase 2 (LOC_OS04G25800.1) = any of PK15676.1, PK07548.1, PK17468.1, PK15610.1, PK20332.1, PK12482.1

(2) dihydrozeatin+UDP-D-glucose->dihydrozeatin-O-glucoside+UDP
Reaction: dihydrozeatin + UDP-Glc -> dihydrozeatin-O-glucoside + UDP
Compartment: cytosol
Enzyme or catalyst: Trans-zeatin O-beta-D-glucosyltransferase, glycosyltransferase activity (EC 2.4)

(3) cis-zeatin+UDP-D-glucose->cis-zeatin-O-glucoside+UDP
Reaction: cis-zeatin + UDP-Glc -> cis-zeatin-O-glucoside + UDP
Compartment: cytosol
Enzyme or catalyst: Trans-zeatin O-beta-D-glucosyltransferase, cis-zeatin O-beta-D-glucosyltransferase activity (EC 2.4.1.215)

(4) dihydrozeatin-9-N-glucoside+UDP-D-glucose->dihydrozeatin-9-N-glucoside-O-glucoside+UDP
Reaction: dihydrozeatin-9-N-glucoside + UDP-Glc -> dihydrozeatin-9-N-glucoside-O-glucoside + UDP
Compartment: cytosol
Enzyme or catalyst: Trans-zeatin O-beta-D-glucosyltransferase, glycosyltransferase activity (EC 2.4)
Where:
  dihydrozeatin-9-N-glucoside = 9-(alpha-D-glucosyl)dihydrozeatin

Genes (19): PK01502.1, PK01666.1, PK06586.1, PK07548.1, PK07635.1, PK09104.1, PK10834.1, PK12482.1, PK13255.1, PK14622.1, PK14852.1, PK15610.1, PK15676.1, PK16789.1, PK16973.1, PK17468.1, PK18565.1, PK20332.1, PK24765.1